Glycine cleavage in Candidatus Arsenophonus lipoptenae CB

Genome GCF_001534665.1 (Gammaproteobacteria); 1 of 5 orthologous groups present.

- Lpd, Dihydrolipoyl dehydrogenase (COG1249; EC 1.8.1.4): AUT07_RS00760 (WP_236860978.1, 478 aa)
Not found in this genome: GcvP1 (COG0403), GcvP2 (COG1003), GcvT (COG0404), GcvH (COG0509)
